# Nutrient uptake > nitrogen assimilation > nitrate uptake system > nitrate-CPK-NLP signalling network > transcription factor (NLP6/7)

Organism: Helianthus annuus
Source: MapMan bin assignment (PLAZA 5.0)

Genes assigned to this bin (3):
- HanXRQChr02g0047821
- HanXRQChr07g0189401
- HanXRQChr05g0133731

Identifier: 25.1.2.4.2
Parent bin: Nutrient uptake > nitrogen assimilation > nitrate uptake system > nitrate-CPK-NLP signalling network
